2060067.5 (emmamglass/ProbioticsAndWomensHealth): Drug metabolism - cytochrome P450
Organism: Chimaeribacter californicus
4 reactions and 28 genes.
The model file names no subsystems; reactions are grouped by the subsystem or pathway that their identifiers have in BiGG, VMH, KEGG or MetaCyc, so a group may be only a fragment of its pathway.
Identifiers like thk:CCZ27_17720 are KEGG genes, often of other species, which seem to stand in for this genome's matching genes.

1. 4-Glutathionyl Cyclophosphamide Hydrolase, EC 2.5.1.18
   Aldophosphamide + GSH <=> 4-Glutathionyl cyclophosphamide + H2O  (cytosol)
   Genes: thk:CCZ27_17720 or mme:Marme_2978 or rei:IE4771_CH02449 or app:CAP2UW1_3233 or sjp:SJA_C1-19860 or hht:F506_05945 or avi:Avi_1148 or reh:H16_B0522 or jsv:CNX70_06470 or mlo:mll4614 or bpy:Bphyt_5316 or non:NOS3756_01140 or eame:GXP68_18880 or raq:Rahaq2_2796 or srr:SerAS9_4296 or pcg:AXG94_08405 or rbd:ALSL_1589

2. 2-phenyl-1,3-propanediol monocarbamate:NAD+ oxidoreductase, EC 1.1.1.1
   2-Phenyl-1,3-propanediol monocarbamate + NAD <=> 3-Carbamoyl-2-phenylpropionaldehyde + NADH + H+  (cytosol)
   Genes: reh:H16_B1699 or ddl:Desdi_2924 or serf:L085_20795 or trb:HB776_05105 or xom:XOO1325 or efq:DR75_2149 or tmo:TMO_b0416 or sli:Slin_4200 or yre:HEC60_18280 or rei:IE4771_CH02086 or por:APT59_19780

3. 4-hydroxy-5-phenyltetrahydro-1,3-oxazin-2-one:NAD+ oxidoreductase, EC 1.1.1.1
   4-Hydroxy-5-phenyltetrahydro-1,3-oxazin-2-one + NAD => 5-Phenyl-1,3-oxazinane-2,4-dione + NADH + H+  (cytosol)
   Genes: reh:H16_B1699 or ddl:Desdi_2924 or serf:L085_20795 or trb:HB776_05105 or xom:XOO1325 or efq:DR75_2149 or tmo:TMO_b0416 or sli:Slin_4200 or yre:HEC60_18280 or rei:IE4771_CH02086 or por:APT59_19780

4. alcophosphamide:NAD+ oxidoreductase, EC 1.1.1.1
   NADH + H+ + Aldophosphamide <=> Alcophosphamide + NAD  (cytosol)
   Genes: reh:H16_B1699 or ddl:Desdi_2924 or serf:L085_20795 or trb:HB776_05105 or xom:XOO1325 or efq:DR75_2149 or tmo:TMO_b0416 or sli:Slin_4200 or yre:HEC60_18280 or rei:IE4771_CH02086 or por:APT59_19780

Genes: thk:CCZ27_17720, mme:Marme_2978, rei:IE4771_CH02449, app:CAP2UW1_3233, sjp:SJA_C1-19860, hht:F506_05945, avi:Avi_1148, reh:H16_B0522, jsv:CNX70_06470, mlo:mll4614, bpy:Bphyt_5316, non:NOS3756_01140, eame:GXP68_18880, raq:Rahaq2_2796, srr:SerAS9_4296, pcg:AXG94_08405, rbd:ALSL_1589, reh:H16_B1699, ddl:Desdi_2924, serf:L085_20795, trb:HB776_05105, xom:XOO1325, efq:DR75_2149, tmo:TMO_b0416, sli:Slin_4200, yre:HEC60_18280, rei:IE4771_CH02086, por:APT59_19780